Organism: Punica granatum
Source: MapMan bin assignment (PLAZA 5.0)

Genes assigned to this bin (3):
- PGR042G0699
- PGR102G0261
- PGR142G2837

MapMan bin: External stimuli response > pathogen > pattern-triggered immunity (PTI) network > bacterial elicitor response > FLS2-BAK1 flagellin receptor complex > co-receptor kinase component (BAK1)
Identifier: 26.9.1.1.1.2
Parent bin: External stimuli response > pathogen > pattern-triggered immunity (PTI) network > bacterial elicitor response > FLS2-BAK1 flagellin receptor complex
